Organism: Aeromonas simiae. Proteins placed by automatic annotation (unreviewed entries).

Member: cellulose synthase (UDP-forming) (EC 2.4.1.12). Genes: bcsA (FE240_16190, A0A5J6X4H4)
  [(1->4)-beta-D-glucosyl](n) + UDP-alpha-D-glucose = [(1->4)-beta-D-glucosyl](n+1) + UDP + H(+) [RHEA:19929]
Other members. Genes: bcsC (FE240_16175, A0A5J6X0J3), bcsB (FE240_16185, A0A5J6X2S1)

Pathway: bacterial cellulose biosynthesis (glycan metabolism) in Aeromonas simiae.
